Organism: Coprinopsis marcescibilis. Proteins placed by automatic annotation (unreviewed entries).

Other members. Genes: FA15DRAFT_631987 (A0A5C3L9P3), FA15DRAFT_651338 (A0A5C3LQ53)

Pathway: selenocysteinyl-tRNA(Sec) biosynthesis (aminoacyl-trna biosynthesis) in Coprinopsis marcescibilis.
